Organism: Paraprevotella clara YIT 11840. Proteins placed by automatic annotation (unreviewed entries).

Member: lipid IVA 3-deoxy-D-manno-octulosonic acid transferase (EC 2.4.99.12). Genes: HMPREF9441_03912 (G5SWY4)
  lipid IVA (E. coli) + CMP-3-deoxy-beta-D-manno-octulosonate = alpha-Kdo-(2->6)-lipid IVA (E. coli) + CMP + H(+) [RHEA:28066]

Pathway: LPS core biosynthesis (bacterial outer membrane biogenesis) in Paraprevotella clara YIT 11840.
